Lipid metabolism > sphingolipid biosynthesis > glycosylinositol phosphorylceramide (GIPC) biosynthesis
Solanum tuberosum, MapMan bin assignment (PLAZA 5.0)

Identifier: 5.4.14
Parent bin: Lipid metabolism > sphingolipid biosynthesis
Child terms with annotated genes: Lipid metabolism > sphingolipid biosynthesis > glycosylinositol phosphorylceramide (GIPC) biosynthesis > inositol phosphorylceramide synthase (IPCS) (3); Lipid metabolism > sphingolipid biosynthesis > glycosylinositol phosphorylceramide (GIPC) biosynthesis > inositol phosphorylceramide glucuronosyltransferase (IPUT1) (2); Lipid metabolism > sphingolipid biosynthesis > glycosylinositol phosphorylceramide (GIPC) biosynthesis > GIPC N-acetylglucosamine transferase (GINT1) (2)

Lipid metabolism > sphingolipid biosynthesis > glycosylinositol phosphorylceramide (GIPC) biosynthesis > inositol phosphorylceramide synthase (IPCS) (3):
- LOC102591979 (phosphatidylinositol:ceramide inositolphosphotransferase 2-like)
- LOC102586322 (phosphatidylinositol:ceramide inositolphosphotransferase 1-like)
- LOC102592126 (phosphatidylinositol:ceramide inositolphosphotransferase 1-like)

Lipid metabolism > sphingolipid biosynthesis > glycosylinositol phosphorylceramide (GIPC) biosynthesis > inositol phosphorylceramide glucuronosyltransferase (IPUT1) (2):
LOC102590476, LOC102597070

Lipid metabolism > sphingolipid biosynthesis > glycosylinositol phosphorylceramide (GIPC) biosynthesis > GIPC N-acetylglucosamine transferase (GINT1) (2):
- LOC102585335 (glycosyltransferase family protein 64 protein C5)
- LOC102603487 (glycosyltransferase family protein 64 protein C5-like)
